Organism: Diaminobutyricimonas aerilata. Proteins placed by automatic annotation (unreviewed entries).

Other members. Genes: CLV46_0755 (A0A2M9CH18)

Pathway: dTDP-L-rhamnose biosynthesis (carbohydrate biosynthesis) in Diaminobutyricimonas aerilata.
